Lipids in Sinomicrobium oceani CGMCC 1 12145
Subsystem of EMBL GEMs Sinomicrobium oceani CGMCC 1 12145, a genome-scale metabolic model of Sinomicrobium oceani CGMCC 1 12145. It holds 7 reactions and 7 genes.
The model file names no subsystems; reactions are grouped by the subsystem or pathway that their identifiers have in BiGG, VMH, KEGG or MetaCyc, so a group may be only a fragment of its pathway.

1. Acetyl CoA C acyltransferase  decanoyl CoA (ACACT5r_1), EC 2.3.1.16
   Acetyl-CoA + Decanoyl CoA <-> 3-Oxododecanoyl-CoA + Coenzyme A  (cytosol)
   Genes: WP_072316989.1

2. Acetyl CoA C acyltransferase  dodecanoyl CoA (ACACT6r_1)
   Acetyl-CoA + Dodecanoyl CoA n C120CoA <-> 3-Oxotetradecanoyl-CoA + Coenzyme A  (cytosol)
   Genes: WP_072316989.1

3. Acyl CoA dehydrogenase  2 methylbutnoyl CoA (ACOAD20), EC 1.3.99.2
   O2 + 2 2-Methylbutanoyl-CoA -> 2 H2O + 2 Trans-2-Methylbut-2-enoyl-CoA  (cytosol)
   Genes: WP_072316988.1 or WP_072319018.1

4. Acyl CoA dehydrogenase  decanoyl CoA (ACOAD4_1), EC 1.1.1, 1.3.99.3
   Nicotinamide adenine dinucleotide + Decanoyl CoA <-> Trans-Dec-2-enoyl-CoA + H+ + Nicotinamide adenine dinucleotide - reduced  (cytosol)
   Genes: WP_072316480.1

5. Acyl CoA dehydrogenase  dodecanoyl CoA (ACOAD5_1)
   Nicotinamide adenine dinucleotide + Dodecanoyl CoA n C120CoA <-> H+ + Nicotinamide adenine dinucleotide - reduced + Trans Dodec 2 enoyl CoA  (cytosol)
   Genes: WP_072316480.1

6. 3 hydroxyacyl CoA dehydrogenase (HACOADr)
   Nicotinamide adenine dinucleotide + 3-Hydroxy-2-methylpropanoate -> H+ + Nicotinamide adenine dinucleotide - reduced + S Methylmalonate semialdehyde  (cytosol)
   Genes: WP_072316990.1

7. B-ketoacyl synthetase (n-C14:0) (KAS2), EC 2.3.1.41
   Acetyl-CoA + 17 H+ + 6 Malonyl-CoA + 12 Nicotinamide adenine dinucleotide phosphate - reduced -> 6 CO2 + 7 Coenzyme A + 5 H2O + 12 Nicotinamide adenine dinucleotide phosphate + Tetradecanoate (n-C14:0)  (cytosol)
   Genes: WP_072316773.1 and WP_072318881.1